Pathway: Nucleotide excision repair - Thermomonospora curvata
KEGG pathway tcu03420
Organism: Thermomonospora curvata (Prokaryotes > Bacteria > Actinomycetota > Thermomonospora)
Derived from the reference map by orthology, which does not show that the pathway is active here.
Class: Genetic Information Processing > Replication and repair

## Genes
- Tcur_1023: transcription-repair coupling factor [K03723; EC 5.6.2.4]
- Tcur_2191: excinuclease ABC, A subunit [K03701]
- Tcur_2845: excinuclease ABC, B subunit [K03702]
- Tcur_2194: excinuclease ABC, C subunit [K03703]
- Tcur_4223: ATP-dependent DNA helicase PcrA [K03657; EC 5.6.2.4]
- Tcur_3743: UvrD/REP helicase [K03657; EC 5.6.2.4]
- Tcur_3753: UvrD/REP helicase [K03657; EC 5.6.2.4]
- Tcur_2852: DNA polymerase I [K02335; EC 2.7.7.7]
- Tcur_3563: DNA ligase, NAD-dependent [K01972; EC 6.5.1.2]
- Tcur_0810: helicase domain protein [K10843; EC 5.6.2.4]
